EMBL GEMs Anaeromassilibacillus senegalensis mt9: genome-scale metabolic model of Anaeromassilibacillus senegalensis mt9
Built automatically with CarveMe from the RefSeq genome (Machado et al. 2018, PMID 30192979).

The model has 1133 reactions, 842 metabolites and 479 genes. Metabolites by compartment: cytosol 634, extracellular space 116, periplasm 92.
The model file names no subsystems; reactions are grouped by the subsystem or pathway that their identifiers have in BiGG, VMH, KEGG or MetaCyc, so a group may be only a fragment of its pathway.

Subsystems (reactions, genes):
- Exchange and demand reactions: 118, 0
- Cell Envelope Biosynthesis: 107, 34
- Nucleotide Salvage Pathway: 83, 40
- Cofactor and Prosthetic Group Biosynthesis: 75, 47
- Glycerophospholipid metabolism: 72, 11
- Alternate Carbon Metabolism: 60, 44
- Transport: 60, 69
- Transport, Inner Membrane: 51, 21
- Membrane Lipid Metabolism: 39, 8
- Transport, extracellular: 32, 7
- Inorganic Ion Transport and Metabolism: 27, 12
- Glycolysis / Gluconeogenesis: 23, 33
- Transport, Outer Membrane Porin: 23, 0
- Tyrosine, Tryptophan, and Phenylalanine Metabolism: 22, 21
- Arginine and proline metabolism: 21, 15
- Purine and Pyrimidine Biosynthesis: 21, 19
- Valine, leucine, and isoleucine metabolism: 17, 12
- Methionine Metabolism: 15, 9
- Reactions with no subsystem: 14, 13
- Threonine and Lysine Metabolism: 13, 14
- Folate Metabolism: 13, 10
- Murein Recycling: 11, 5
- Histidine metabolism: 10, 11
- Murein Biosynthesis: 10, 3
- Amino acids and related molecules: 9, 5
- Citric Acid Cycle: 8, 7
- Cysteine Metabolism: 8, 9
- Pentose phosphate pathway: 8, 8
- Glycine and Serine Metabolism: 7, 7
- 4 hydroxyphenylacetate catabolism: 6, 1
- PHAs Metabolism: 6, 0
- Amino Acid Metabolism: 6, 6
- Alanine and Aspartate Metabolism: 6, 7
- Energy Metabolism: 6, 6
- Aromatic Compound degradation: 5, 1
- Pyruvate metabolism: 5, 3
- Methylglyoxal Metabolism: 5, 6
- Oxidative Phosphorylation: 5, 5
- Pyrimidine metabolism: 5, 4
- Vitamins and Cofactor Biosynthesis: 5, 3
- Anaplerotic Reactions: 5, 3
- Lipids: 4, 1
- Transport, Outer Membrane: 3, 0
- Fatty Acid Degradation: 3, 1
- Lysine biosynthesis: 3, 2
- Nucleotide Metabolism: 3, 3
- Nucleotides: 3, 1
- Folate biosynthesis: 3, 2
- Galactose metabolism: 3, 2
- Glutamate metabolism: 3, 3
- Central Metabolism: 3, 3
- Glycerolipid metabolism: 2, 2
- Tryptophan metabolism: 2, 3
- Carbohydrates and related molecules: 2, 1
- Starch and sucrose metabolism: 2, 3
- Polyprenyl Metabolism: 2, 1
- Fatty Acid Metabolism: 2, 0
- Glucan Metabolism: 2, 2
- Nitrogen metabolism: 2, 1
- Mannitol Metabolism: 2, 0
- Biomass and maintenance functions: 2, 3
- TCA cycle: 2, 5
- Gluconeogenesis: 2, 1
- Respiration: 2, 2
- Glycine, serine, alanine, and threonine metabolism: 2, 2
- Benzoate degradation: 1, 1
- Tyrosine metabolism: 1, 0
- Vitamins & Cofactor Biosynthesis: 1, 1
- Pyruvate Met: 1, 1
- Thiamine metabolism: 1, 1
- IMP Biosynthesis: 1, 1
- Stickland Reaction: 1, 0
- Redox Metabolism: 1, 1
- Starch metabolism: 1, 1
- Coenzymes and prosthetic groups: 1, 0
- Cellulose Metabolism: 1, 0
- Purine metabolism: 1, 0
- Phenylacetyl-CoA pathway: 1, 0
- Fatty acid activation: 1, 0
- Phosphate and sulfur: 1, 0
- Membrane bioenergetics: 1, 1
- Glycine, serine and threonine metabolism: 1, 0
- One carbon pool by folate: 1, 1
- Glycogen Metabolism: 1, 1
- Nitrite metabolism: 1, 1
- Butanoate metabolism: 1, 0
- Citrate cycle (TCA cycle): 1, 0
- Laminarine Metabolism: 1, 2
- NAD Metabolism: 1, 1
- Nicotinate and nicotinamide metabolism: 1, 1
- Nitrate Reduction Pathway: 1, 0
- Phenylalanine metabolism: 1, 0
- Nucleotides and nucleic acids: 1, 1
- Pentose and glucuronate interconversions: 1, 0
- ATP-driven transport: 1, 5
- Aminosugar metabolism: 1, 1
- UREA CYCLE: 1, 0

Biomass reaction Biomass reaction: 0.000215957 10-Formyltetrahydrofolate + 0.497466 L-Alanine + 0.000215957 S-Adenosyl-L-methionine + 0.286451 L-Arginine + 0.233442 L-Asparagine + 0.233442 L-Aspartate + 52.4155 ATP + 0.00504062 Calcium + 0.00504062 Chloride + 0.000557809 Coenzyme A + 9.68419e-05 Co2+ + 0.129292 CTP + 0.000686609 Cu2+ + 0.0886878 L-Cysteine + 0.0253397 DATP + 0.0261638 DCTP + 0.0261638 DGTP + 0.0253397 DTTP + 0.000215957 Flavin adenine dinucleotide oxidized + 0.00650293 Fe2+ + 0.00756142 Fe3+ + 0.254849 L-Glutamine + 0.254849 L-Glutamate + 0.59329 Glycine + 0.208303 GTP + 47.0666 H2O + 0.0917461 L-Histidine + 0.281354 L-Isoleucine + 0.189029 Potassium + 0.436303 L-Leucine + 0.332324 L-Lysine + 0.148832 L-Methionine + 0.00840103 Magnesium + 0.000215957 5,10-Methylenetetrahydrofolate + 0.000669178 Mn2+ + 9.68419e-05 Menaquinol 8 + 0.00177318 Nicotinamide adenine dinucleotide + 0.000432883 Nicotinamide adenine dinucleotide phosphate + 0.179414 L-Phenylalanine + 0.214074 L-Proline + 0.000215957 Pyridoxal 5'-phosphate + 0.000215957 Riboflavin + 0.208977 L-Serine + 0.004201 Sulfate + 0.000215957 5,6,7,8-Tetrahydrofolate + 0.000215957 Thiamine diphosphate + 0.245675 L-Threonine + 0.0550478 L-Tryptophan + 0.133541 L-Tyrosine + 0.0968419 Undecaprenyl-diphospho-N-acetylmuramoyl-(N-acetylglucosamine)-L-ala-D-glu-meso-2,6-diaminopimeloyl-D-ala-D-ala + 0.139553 UTP + 0.409798 L-Valine + 0.000330231 Zinc => 52.2462 ADP + 52.2462 H+ + 52.242 Phosphate + 0.749462 Diphosphate